L-methionine biosynthesis via de novo pathway in Macrococcus hajekii

Class: Amino-acid biosynthesis. Proteins placed by automatic annotation (unreviewed entries).

Sub-pathway: L-homoserine from L-aspartate
Step 1 of 3: aspartate kinase (EC 2.7.2.4). Genes: ERX37_05950 (A0A4R6BJ79)
  L-aspartate + ATP = 4-phospho-L-aspartate + ADP [RHEA:23776]
Step 2 of 3: aspartate-semialdehyde dehydrogenase (EC 1.2.1.11). Genes: asd (ERX37_05945, A0A4R6BJM2)
  L-aspartate 4-semialdehyde + phosphate + NADP(+) = 4-phospho-L-aspartate + NADPH + H(+) [RHEA:24284]
